Organism: Plasmodium berghei ANKA. Proteins placed by automatic annotation (unreviewed entries).

Sub-pathway: D-glyceraldehyde 3-phosphate and glycerone phosphate from D-glucose
Step 1 of 4: hexokinase (EC 2.7.1.1). Genes: PBANKA_1122900 (A0A509AM85)
  a D-hexose + ATP = a D-hexose 6-phosphate + ADP + H(+) [RHEA:22740]
  D-fructose + ATP = D-fructose 6-phosphate + ADP + H(+) [RHEA:16125]
Step 2 of 4: glucose-6-phosphate isomerase (EC 5.3.1.9). Genes: pgi (PBANKA_1008800, A0A509AJH9)
  alpha-D-glucose 6-phosphate = beta-D-fructose 6-phosphate [RHEA:11816]
Step 3 of 4: 6-phosphofructokinase (EC 2.7.1.11); diphosphate--fructose-6-phosphate 1-phosphotransferase (EC 2.7.1.90). Genes: PBANKA_0816400 (A0A509AID9)
  beta-D-fructose 6-phosphate + ATP = beta-D-fructose 1,6-bisphosphate + ADP + H(+) [RHEA:16109]
  beta-D-fructose 6-phosphate + diphosphate = beta-D-fructose 1,6-bisphosphate + phosphate + H(+) [RHEA:13613]

Sub-pathway: D-glyceraldehyde 3-phosphate from glycerone phosphate
Step 1 of 1: triose-phosphate isomerase (EC 5.3.1.1). Genes: PBANKA_0806500 (A0A509AK83), PBANKA_1303800 (A0A509AR74)
  D-glyceraldehyde 3-phosphate = dihydroxyacetone phosphate [RHEA:18585]

Sub-pathway: pyruvate from D-glyceraldehyde 3-phosphate
Step 1 of 5: glyceraldehyde-3-phosphate dehydrogenase (phosphorylating) (EC 1.2.1.12); glyceraldehyde-3-phosphate dehydrogenase (NAD(P)(+)) (phosphorylating) (EC 1.2.1.59). Genes: PBANKA_1326400 (A0A509AQ04)
  D-glyceraldehyde 3-phosphate + phosphate + NAD(+) = (2R)-3-phospho-glyceroyl phosphate + NADH + H(+) [RHEA:10300]
Step 2 of 5: phosphoglycerate kinase (EC 2.7.2.3). Genes: PBANKA_0823400 (A0A509AIM6)
  (2R)-3-phosphoglycerate + ATP = (2R)-3-phospho-glyceroyl phosphate + ADP [RHEA:14801]
Step 5 of 5: pyruvate kinase (EC 2.7.1.40). Genes: PBANKA_1125600 (A0A509AKT1)
  pyruvate + ATP = phosphoenolpyruvate + ADP + H(+) [RHEA:18157]

Not placed at a step:
Other members. Genes: PBANKA_0520000 (A0A509AHB0), PBANKA_0919900 (A0A509AK36)

Pathway: glycolysis (carbohydrate degradation) in Plasmodium berghei ANKA.
